Pathway: Vancomycin resistance - Aedoeadaptatus ivorii
KEGG pathway piv01502
Organism: Aedoeadaptatus ivorii (Prokaryotes > Bacteria > other Bacillota > Aedoeadaptatus)
Derived from the reference map by orthology, which does not show that the pathway is active here.
Class: Human Diseases > Drug resistance: antimicrobial

Genes:
  ddl_1 (NCTC13079_01259): D-alanine--D-alanine ligase [K01921; EC 6.3.2.4]
  ddl_2 (NCTC13079_01367): D-alanine--D-alanine ligase [K01921; EC 6.3.2.4]
  alr (NCTC13079_00873): Alanine racemase [K01775; EC 5.1.1.1]
  murF (NCTC13079_01260): UDP-N-acetylmuramoyl-tripeptide--D-alanyl-D-alanine ligase [K01929; EC 6.3.2.10]
  mraY_2 (NCTC13079_00932): Phospho-N-acetylmuramoyl-pentapeptide-transferase [K01000; EC 2.7.8.13]
  murG (NCTC13079_00929): UDP-N-acetylglucosamine--N-acetylmuramyl-(pentapeptide) pyrophosphoryl-undecaprenol N-acetylglucosamine transferase [K02563; EC 2.4.1.227]
